AMP biosynthesis via de novo pathway in Pontivivens nitratireducens

Class: Purine metabolism. Proteins placed by automatic annotation (unreviewed entries).

Sub-pathway: AMP from IMP
Step 1 of 2: adenylosuccinate synthase (EC 6.3.4.4). Genes: purA (G8E03_09405, A0A6G7VM80)
  IMP + L-aspartate + GTP = N(6)-(1,2-dicarboxyethyl)-AMP + GDP + phosphate + 2 H(+) [RHEA:15753]
Step 2 of 2: adenylosuccinate lyase (EC 4.3.2.2). Genes: G8E03_10325 (A0A6G7VMQ0)
  (2S)-2-[5-amino-1-(5-phospho-beta-D-ribosyl)imidazole-4-carboxamido]succinate = 5-amino-1-(5-phospho-beta-D-ribosyl)imidazole-4-carboxamide + fumarate [RHEA:23920]
  N(6)-(1,2-dicarboxyethyl)-AMP = fumarate + AMP [RHEA:16853]
